MapMan bin: Protein homeostasis > ubiquitin-proteasome system > ubiquitin-fold protein conjugation > ubiquitin conjugation (ubiquitylation) > ubiquitin-ligase E3 activities > RING-domain E3 ligase activities > E3 ubiquitin ligase (PIR)
Species: Zoysia japonica ssp. nagirizaki
Database: MapMan bin assignment (PLAZA 5.0)
Identifier: 19.2.2.1.4.3.7
Parent bin: Protein homeostasis > ubiquitin-proteasome system > ubiquitin-fold protein conjugation > ubiquitin conjugation (ubiquitylation) > ubiquitin-ligase E3 activities > RING-domain E3 ligase activities

Genes assigned to this bin (2):
- Zjn_sc00018.1.g06020.1.sm.mkhc
- Zjn_sc00129.1.g00100.1.sm.mkhc
